L-proline biosynthesis in Xenorhabdus japonica

Class: Amino-acid biosynthesis. Proteins placed by automatic annotation (unreviewed entries).

Sub-pathway: L-glutamate 5-semialdehyde from L-glutamate
Step 1 of 2: glutamate 5-kinase (EC 2.7.2.11). Genes: proB (SAMN05421579_11022, A0A1I5A5P7)
  L-glutamate + ATP = L-glutamyl 5-phosphate + ADP [RHEA:14877]
Step 2 of 2: glutamate-5-semialdehyde dehydrogenase (EC 1.2.1.41). Genes: proA (SAMN05421579_11021, A0A1I5A5N6)
  L-glutamate 5-semialdehyde + phosphate + NADP(+) = L-glutamyl 5-phosphate + NADPH + H(+) [RHEA:19541]

Sub-pathway: L-proline from L-glutamate 5-semialdehyde
Step 1 of 1: pyrroline-5-carboxylate reductase (EC 1.5.1.2). Genes: proC (SAMN05421579_13048, A0A1I5CU94)
  L-proline + NADP(+) = (S)-1-pyrroline-5-carboxylate + NADPH + 2 H(+) [RHEA:14109]
  L-proline + NAD(+) = (S)-1-pyrroline-5-carboxylate + NADH + 2 H(+) [RHEA:14105]
